Pathway: C5-Branched dibasic acid metabolism - Limnohabitans sp. 63ED37-2
KEGG pathway lih00660
Organism: Limnohabitans sp. 63ED37-2 (Prokaryotes > Bacteria > Betaproteobacteria > Limnohabitans)
The steps and any description are KEGG's general ones. This genome's genes are matched to them by orthology.
Class: Metabolism > Carbohydrate metabolism

## Isoleucine biosynthesis, pyruvate => 2-oxobutanoate (module M00535, partly present)
(1) Pyruvate => (R)-2-Methylmalate. Reaction R07399. No gene is listed for this step.
(2) (R)-2-Methylmalate <=> 2-Methylmaleate. (R)-2-Methylmalate <=> 2-Methylmaleate + H2O (R03896, EC 4.2.1.35). Catalysed by 3-isopropylmalate/(R)-2-methylmalate dehydratase large subunit: leuC (L63ED372_00845), dmdA (L63ED372_02461); 3-isopropylmalate/(R)-2-methylmalate dehydratase small subunit: leuD1 (L63ED372_00844), dmdB (L63ED372_02460).
(3) 2-Methylmaleate <=> D-erythro-3-Methylmalate. 2-Methylmaleate + H2O <=> D-erythro-3-Methylmalate (R03898, EC 4.2.1.35). Catalysed by 3-isopropylmalate/(R)-2-methylmalate dehydratase large subunit: leuC, dmdA; 3-isopropylmalate/(R)-2-methylmalate dehydratase small subunit: leuD1, dmdB.
(4) D-erythro-3-Methylmalate <=> 2-Oxobutanoate. 2-Oxobutanoate + CO2 + NADH + H+ <=> D-erythro-3-Methylmalate + NAD+ (R00994, EC 1.1.1.85). Catalysed by 3-isopropylmalate dehydrogenase: leuB (L63ED372_00843).

## Further reactions
- Pyruvate => Parapyruvate. Parapyruvate <=> 2 Pyruvate (R00008, EC 4.1.3.17). Catalysed by 4-hydroxy-4-methyl-2-oxoglutarate aldolase: proA_1 (L63ED372_01141).
- Pyruvate => (S)-2-Acetolactate. (S)-2-Acetolactate + CO2 <=> 2 Pyruvate (R00226, EC 2.2.1.6). Catalysed by acetolactate synthase I/II/III large subunit: ilvG (L63ED372_01516), ilvI (L63ED372_02005); acetolactate synthase I/III small subunit: ilvH (L63ED372_02004).
- Itaconate <=> Itaconyl-CoA. ATP + Itaconate + CoA <=> ADP + Orthophosphate + Itaconyl-CoA (R02404, EC 6.2.1.5). Catalysed by succinyl-CoA synthetase alpha subunit: sucD (L63ED372_03045); succinyl-CoA synthetase beta subunit: sucC (L63ED372_03044).
- Itaconyl-CoA <=> Itaconate. Succinyl-CoA + Itaconate <=> Succinate + Itaconyl-CoA (R02407, EC 2.8.3.-). Catalysed by itaconate CoA-transferase: frc_3 (L63ED372_02959).
- (S)-2-Methylmalate <=> (3S)-Citramalyl-CoA. Succinyl-CoA + (S)-2-Methylmalate <=> Succinate + (3S)-Citramalyl-CoA (R03154, EC 2.8.3.22). Catalysed by itaconate CoA-transferase: frc_3.
